Organism: Methylobacterium phyllostachyos. Proteins placed by automatic annotation (unreviewed entries).

Sub-pathway: 5-phospho-alpha-D-ribose 1-diphosphate from D-ribose 5-phosphate (route I)
Step 1 of 1: ribose-phosphate diphosphokinase (EC 2.7.6.1). Genes: prs (SAMN05216360_11665, A0A1H0HL36)
  D-ribose 5-phosphate + ATP = 5-phospho-alpha-D-ribose 1-diphosphate + AMP + H(+) [RHEA:15609]

Sub-pathway: 5-phospho-alpha-D-ribose 1-diphosphate from D-ribose 5-phosphate (route II)
Step 3 of 3: ribose 1,5-bisphosphate phosphokinase (EC 2.7.4.23). Genes: phnN (SAMN05216360_1153, A0A1H0GY70)
  alpha-D-ribose 1,5-bisphosphate + ATP = 5-phospho-alpha-D-ribose 1-diphosphate + ADP [RHEA:20109]

Not placed at a step:
Member: phosphopentomutase (EC 5.4.2.7). Genes: deoB (SAMN05216360_113143, A0A1H0FX54)
  alpha-D-ribose 1-phosphate = D-ribose 5-phosphate [RHEA:18793]
  2-deoxy-alpha-D-ribose 1-phosphate = 2-deoxy-D-ribose 5-phosphate [RHEA:27658]

Pathway: 5-phospho-alpha-D-ribose 1-diphosphate biosynthesis (metabolic intermediate biosynthesis) in Methylobacterium phyllostachyos.
